Methylglyoxal degradation in Brevundimonas abyssalis TAR-001

Class: Secondary metabolite metabolism. Proteins placed by automatic annotation (unreviewed entries).

Sub-pathway: (R)-lactate from methylglyoxal
Step 2 of 2: hydroxyacylglutathione hydrolase (EC 3.1.2.6). Genes: gloB (MBEBAB_1752, A0A8E0NBV5)
  an S-(2-hydroxyacyl)glutathione + H2O = a 2-hydroxy carboxylate + glutathione + H(+) [RHEA:21864]
